A KEGG organism pathway
Organism: Halobacillus shinanisalinarum (Prokaryotes > Bacteria > Bacilli > Halobacillus)
Projected from a reference pathway through KEGG orthologs, so not all of it need apply to this organism.

Genes
- MUO14_02690: 3'-5' exoribonuclease [K02342; EC 2.7.7.7]
- MUO14_13535: 3'-5' exoribonuclease [K02342; EC 2.7.7.7]
- dnaE (MUO14_03905): DNA polymerase III subunit alpha [K02337; EC 2.7.7.7]
- MUO14_23215: PolC-type DNA polymerase III [K03763; EC 2.7.7.7]
- dnaX (MUO14_11970): DNA polymerase III subunit gamma/tau [K02343; EC 2.7.7.7]
- holB (MUO14_12035): DNA polymerase III subunit delta' [K02341; EC 2.7.7.7]
- holA (MUO14_02030): DNA polymerase III subunit delta [K02340; EC 2.7.7.7]
- dnaN (MUO14_11735): DNA polymerase III subunit beta [K02338; EC 2.7.7.7]
- dnaB (MUO14_07465): replicative DNA helicase [K02314; EC 5.6.2.3]
- dnaB (MUO14_11520): replicative DNA helicase [K02314; EC 5.6.2.3]
- dnaG (MUO14_01865): DNA primase [K02316; EC 2.7.7.101]
- ssb (MUO14_11570): single-stranded DNA-binding protein [K03111]
- MUO14_00535: ribonuclease HI family protein [K03469; EC 3.1.26.4]
- MUO14_22610: ribonuclease H family protein [K03469; EC 3.1.26.4]
- MUO14_22950: ribonuclease HII [K03470; EC 3.1.26.4]
- rnhC (MUO14_03710): ribonuclease HIII [K03471; EC 3.1.26.4]
- polA (MUO14_03830): DNA polymerase I [K02335; EC 2.7.7.7]
- ligA (MUO14_16150): NAD-dependent DNA ligase LigA [K01972; EC 6.5.1.2]

Name of this pathway: DNA replication - Halobacillus shinanisalinarum
KEGG pathway hshi03030
Class: Genetic Information Processing > Replication and repair
